Organism: Micropruina glycogenica. Proteins placed by automatic annotation (unreviewed entries).

Member: tRNA-guanosine(34) preQ1 transglycosylase (EC 2.4.2.29). Genes: tgt (MPLG2_0717, A0A2N9JDB1)
  7-aminomethyl-7-carbaguanine + guanosine(34) in tRNA = 7-aminomethyl-7-carbaguanosine(34) in tRNA + guanine [RHEA:24104]

Pathway: tRNA-queuosine biosynthesis (trna modification) in Micropruina glycogenica.
